Glycine biosynthesis in Wenxinia marina DSM 24838

Class: Amino-acid biosynthesis. Proteins placed by automatic annotation (unreviewed entries).

Sub-pathway: glycine from L-serine
Step 1 of 1: glycine hydroxymethyltransferase (EC 2.1.2.1). Genes: glyA (Wenmar_02281, A0A0D0NLT1)
  (6R)-5,10-methylene-5,6,7,8-tetrahydrofolate + glycine + H2O = (6S)-5,6,7,8-tetrahydrofolate + L-serine [RHEA:15481]
